Clusters of the STRING functional association network
Organism: Oryza meridionalis

Mostly uncharacterized, incl. Protein of unknown function DUF1645, plant, and Cyclic phosphodiesterase: A0A0E0BY55, A0A0E0BZT9, A0A0E0C561, A0A0E0C9C8, A0A0E0CDY7, A0A0E0CQ22, A0A0E0CTX6, A0A0E0CWX1, A0A0E0CZE9, A0A0E0EA30, A0A0E0EFD5, A0A0E0EK84, A0A0E0EL97, A0A0E0ERN6, A0A0E0EZ27, A0A0E0EZR1, A0A0E0F253, A0A0E0F387, A0A0E0FCR3
Mostly uncharacterized, incl. Sialylation, and Auxin canalisation: A0A0E0BY55, A0A0E0BZT9, A0A0E0C561, A0A0E0C9C8, A0A0E0CDY7, A0A0E0CTX6, A0A0E0CWX1, A0A0E0EFD5, A0A0E0EK84, A0A0E0EL97, A0A0E0EZ27, A0A0E0F387
Mixed, incl. Sialylation, and Auxin canalisation: A0A0E0BY55, A0A0E0CDY7, A0A0E0CTX6, A0A0E0CWX1, A0A0E0EFD5, A0A0E0EL97
Protein storage vacuole, and Armadillo-like helical: A0A0E0C9A1, A0A0E0CK41, A0A0E0EFA5, A0A0E0EHE5, A0A0E0EZP8
Mostly uncharacterized, incl. DM13 domain, and EutQ-like cupin domain: A0A0E0C192, A0A0E0C304, A0A0E0C5L9, A0A0E0CLZ2, A0A0E0CMW4, A0A0E0CSB1, A0A0E0CWC8, A0A0E0CYH1, A0A0E0D5X3, A0A0E0DR00, A0A0E0E364, A0A0E0E4G1, A0A0E0E5D1, A0A0E0E779, A0A0E0EUU8, A0A0E0F9T6
Mostly uncharacterized, incl. DM13 domain, and EutQ-like cupin domain: A0A0E0C192, A0A0E0C304, A0A0E0C5L9, A0A0E0CLZ2, A0A0E0CMW4, A0A0E0CSB1, A0A0E0CYH1, A0A0E0D5X3, A0A0E0DR00, A0A0E0E779, A0A0E0EUU8
Mixed, incl. DM13 domain, and EutQ-like cupin domain: A0A0E0C5L9, A0A0E0CLZ2, A0A0E0CSB1, A0A0E0CYH1, A0A0E0EUU8
Mixed, incl. Storage vacuole, and Protein BPS1, chloroplastic: A0A0E0C4G0, A0A0E0C4J7, A0A0E0C818, A0A0E0C821, A0A0E0CIK2, A0A0E0CKY9, A0A0E0CUK3, A0A0E0D2D4, A0A0E0DD52, A0A0E0E2V7, A0A0E0E6J5, A0A0E0EFB1, A0A0E0EWA5, A0A0E0EZS8, A0A0E0EZS9, A0A0E0F049, A0A0E0F9C0
Mostly uncharacterized, incl. Beta-propeller repeat, and Storage protein: A0A0E0C4G0, A0A0E0C821, A0A0E0CKY9, A0A0E0CUK3, A0A0E0D2D4, A0A0E0DD52, A0A0E0E2V7, A0A0E0EWA5, A0A0E0EZS8, A0A0E0EZS9, A0A0E0F049, A0A0E0F9C0
Mixed, incl. Mitochondrial glycoprotein, and Protein storage vacuole: A0A0E0CKY9, A0A0E0CUK3, A0A0E0D2D4, A0A0E0EWA5, A0A0E0EZS9, A0A0E0F9C0
Mixed, incl. UBA/TS-N domain: A0A0E0DPR6, A0A0E0E0W2, A0A0E0E8F5, A0A0E0EC59, A0A0E0EKT2
Mostly uncharacterized, incl. Kinetochore assembly, and Found in ATP-dependent protease La (LON): A0A0E0BZ90, A0A0E0C069, A0A0E0C4A4, A0A0E0CMP8, A0A0E0CNI9, A0A0E0CSM1, A0A0E0CWV2, A0A0E0CYJ4, A0A0E0DG18, A0A0E0DU25, A0A0E0DXZ7, A0A0E0DZS6, A0A0E0E4X0, A0A0E0EF36, A0A0E0EME1, A0A0E0ENX5, A0A0E0EQI3, A0A0E0ET80, A0A0E0EU73, A0A0E0EUX2
Mixed, incl. Kinetochore assembly, and Meiotic spindle organization: A0A0E0C069, A0A0E0C4A4, A0A0E0CNI9, A0A0E0DG18, A0A0E0EF36, A0A0E0ENX5, A0A0E0EUX2
Mixed, incl. RNA polymerase I transcription regulator complex, and LETM1/MDM38-like: A0A0E0CWV2, A0A0E0CYJ4, A0A0E0DZS6, A0A0E0EME1, A0A0E0EQI3, A0A0E0ET80
Mixed, incl. DVL family, and PORR family: A0A0E0BX72, A0A0E0CA69, A0A0E0CC01, A0A0E0CS69, A0A0E0CW82, A0A0E0CYN6, A0A0E0D283, A0A0E0DGR8, A0A0E0ESM9, A0A0E0EZ30, A0A0E0F6E2
Mixed, incl. uDENN domain, and Embryonic morphogenesis: A0A0E0BX72, A0A0E0CC01, A0A0E0CS69, A0A0E0D283, A0A0E0ESM9
Mixed, incl. TATA box-binding protein-associated factor RNA polymerase I subunit C, and BAH domain: A0A0E0CL06, A0A0E0CXG5, A0A0E0D722, A0A0E0E1A5, A0A0E0EPC2, A0A0E0EZR6
Mostly uncharacterized, incl. rRNA base methylation, and SAND domain: A0A0E0BWI5, A0A0E0BXN7, A0A0E0C2B9, A0A0E0C640, A0A0E0C8J0, A0A0E0C8L7, A0A0E0CA67, A0A0E0CEP7, A0A0E0CIC5, A0A0E0CLI7, A0A0E0CQD6, A0A0E0CQL7, A0A0E0CR38, A0A0E0CRY1, A0A0E0CTH5, A0A0E0CXQ2, A0A0E0CXY0, A0A0E0CXY1, A0A0E0CY11, A0A0E0CY26, A0A0E0CYB0, A0A0E0D2H0, A0A0E0D3G5, A0A0E0D7G6, A0A0E0DF45, A0A0E0DF46, A0A0E0DF50, A0A0E0DQI2, A0A0E0DU59, A0A0E0DXW5, A0A0E0E5D0, A0A0E0E742, A0A0E0E7H1, A0A0E0E7K5, A0A0E0EBP4, A0A0E0EBW7, A0A0E0ECD5, A0A0E0ED57, A0A0E0EDQ7, A0A0E0EET6, A0A0E0EIE6, A0A0E0ELE3, A0A0E0EML2, A0A0E0ENK7, A0A0E0EQ34, A0A0E0ESP0, A0A0E0ETH4, A0A0E0EUC9, A0A0E0EVV1, A0A0E0EVV8, A0A0E0EVV9, A0A0E0EVW0, A0A0E0EVW2, A0A0E0EY45, A0A0E0F6G8, A0A0E0F908, A0A0E0FDN8, A0A0E0FDQ5, A0A0E0FE49
Mostly uncharacterized, incl. rRNA base methylation, and SAND domain: A0A0E0BWI5, A0A0E0C2B9, A0A0E0C8J0, A0A0E0CA67, A0A0E0CEP7, A0A0E0CIC5, A0A0E0CQD6, A0A0E0CQL7, A0A0E0CR38, A0A0E0CRY1, A0A0E0CTH5, A0A0E0CXY0, A0A0E0CXY1, A0A0E0CY11, A0A0E0CY26, A0A0E0CYB0, A0A0E0D2H0, A0A0E0D3G5, A0A0E0D7G6, A0A0E0DF45, A0A0E0DF46, A0A0E0DF50, A0A0E0DU59, A0A0E0DXW5, A0A0E0E5D0, A0A0E0E742, A0A0E0E7H1, A0A0E0E7K5, A0A0E0EBP4, A0A0E0EBW7, A0A0E0ECD5, A0A0E0ED57, A0A0E0EDQ7, A0A0E0EET6, A0A0E0EIE6, A0A0E0EML2, A0A0E0ENK7, A0A0E0EQ34, A0A0E0ESP0, A0A0E0ETH4, A0A0E0EUC9, A0A0E0EVV1, A0A0E0EVV8, A0A0E0EVV9, A0A0E0EVW0, A0A0E0EY45, A0A0E0F6G8, A0A0E0F908, A0A0E0FDN8, A0A0E0FDQ5, A0A0E0FE49
Mostly uncharacterized, incl. rRNA base methylation, and SAND domain: A0A0E0BWI5, A0A0E0C2B9, A0A0E0C8J0, A0A0E0CA67, A0A0E0CIC5, A0A0E0CR38, A0A0E0CRY1, A0A0E0CXY0, A0A0E0CXY1, A0A0E0CY11, A0A0E0CYB0, A0A0E0D2H0, A0A0E0D3G5, A0A0E0D7G6, A0A0E0DF45, A0A0E0DF46, A0A0E0DF50, A0A0E0DU59, A0A0E0DXW5, A0A0E0E742, A0A0E0E7H1, A0A0E0E7K5, A0A0E0EBP4, A0A0E0EBW7, A0A0E0ECD5, A0A0E0ED57, A0A0E0EDQ7, A0A0E0EET6, A0A0E0EIE6, A0A0E0EML2, A0A0E0EQ34, A0A0E0ETH4, A0A0E0EUC9, A0A0E0EVV1, A0A0E0EVV8, A0A0E0EVV9, A0A0E0EVW0, A0A0E0EY45, A0A0E0F6G8, A0A0E0F908, A0A0E0FDN8
Mostly uncharacterized, incl. rRNA (uridine-N3-)-methyltransferase activity, and SAND domain: A0A0E0BWI5, A0A0E0C2B9, A0A0E0C8J0, A0A0E0CIC5, A0A0E0CR38, A0A0E0CRY1, A0A0E0CXY0, A0A0E0CXY1, A0A0E0CYB0, A0A0E0D2H0, A0A0E0D3G5, A0A0E0D7G6, A0A0E0DF46, A0A0E0DF50, A0A0E0DXW5, A0A0E0E742, A0A0E0E7H1, A0A0E0E7K5, A0A0E0EBP4, A0A0E0EBW7, A0A0E0ECD5, A0A0E0EDQ7, A0A0E0EET6, A0A0E0EIE6, A0A0E0EML2, A0A0E0EQ34, A0A0E0ETH4, A0A0E0EUC9, A0A0E0EVV1, A0A0E0EVV8, A0A0E0EVV9, A0A0E0EVW0, A0A0E0EY45, A0A0E0F6G8, A0A0E0F908, A0A0E0FDN8
Mostly uncharacterized, incl. SAND domain, and ZCF37: A0A0E0BWI5, A0A0E0C2B9, A0A0E0C8J0, A0A0E0CIC5, A0A0E0CR38, A0A0E0CRY1, A0A0E0CXY0, A0A0E0CYB0, A0A0E0D2H0, A0A0E0D3G5, A0A0E0D7G6, A0A0E0DF50, A0A0E0DXW5, A0A0E0E742, A0A0E0E7H1, A0A0E0EBP4, A0A0E0EBW7, A0A0E0ECD5, A0A0E0EDQ7, A0A0E0EET6, A0A0E0EIE6, A0A0E0EQ34, A0A0E0ETH4, A0A0E0EUC9, A0A0E0EVV1, A0A0E0EVV9, A0A0E0EVW0, A0A0E0EY45, A0A0E0F6G8, A0A0E0F908, A0A0E0FDN8
Mostly uncharacterized, incl. SAND domain, and ZCF37: A0A0E0C8J0, A0A0E0CRY1, A0A0E0D2H0, A0A0E0D3G5, A0A0E0D7G6, A0A0E0DF50, A0A0E0DXW5, A0A0E0E7H1, A0A0E0EBW7, A0A0E0EET6, A0A0E0EVV1, A0A0E0EVV9, A0A0E0EVW0, A0A0E0EY45, A0A0E0F6G8, A0A0E0F908, A0A0E0FDN8
Mixed, incl. Heavy metal-associated isoprenylated plant protein 47, and Ovate protein family: A0A0E0CRY1, A0A0E0DF50, A0A0E0DXW5, A0A0E0EBW7, A0A0E0EVV9, A0A0E0F6G8, A0A0E0F908
Mixed, incl. SAND domain, and EF-hand domain: A0A0E0C8J0, A0A0E0D3G5, A0A0E0E7H1, A0A0E0EET6, A0A0E0EVV1, A0A0E0EVW0, A0A0E0EY45
Mostly uncharacterized, incl. Heavy metal-associated isoprenylated plant protein 16/46, and ZCF37: A0A0E0BWI5, A0A0E0CIC5, A0A0E0CR38, A0A0E0CXY0, A0A0E0CYB0, A0A0E0E742, A0A0E0EBP4, A0A0E0ECD5, A0A0E0EDQ7, A0A0E0EIE6, A0A0E0EQ34, A0A0E0ETH4
Mixed, incl. Heavy metal-associated isoprenylated plant protein 16/46, and ZCF37: A0A0E0CR38, A0A0E0E742, A0A0E0EBP4, A0A0E0ECD5, A0A0E0EDQ7, A0A0E0EQ34, A0A0E0ETH4
Mixed, incl. Transcription factor BIM1/2/3, and Heavy metal-associated isoprenylated plant protein 47: A0A0E0CXY1, A0A0E0DF46, A0A0E0E7K5, A0A0E0EML2, A0A0E0EVV8
Mixed, incl. Lunapark family, and Transport of nucleotide sugars: A0A0E0CEP7, A0A0E0CQD6, A0A0E0CQL7, A0A0E0CTH5, A0A0E0E5D0, A0A0E0ENK7
Mixed, incl. RNA demethylase ALKBH9B/ALKBH10B-like, and Purine nucleobase transmembrane transport: A0A0E0BXN7, A0A0E0C640, A0A0E0CXQ2, A0A0E0DQI2, A0A0E0EVW2
Mixed, incl. D-alanine--D-alanine ligase, C-terminal, and At4g08330-like: A0A0E0C610, A0A0E0CUW2, A0A0E0DG75, A0A0E0EWW9, A0A0E0EX73
Mixed, incl. VASCULAR-RELATED UNKNOWN PROTEIN, and B-Box-type zinc finger: A0A0E0CHP9, A0A0E0CQV0, A0A0E0E136, A0A0E0EC93, A0A0E0EDP3, A0A0E0ESG5
Plant protein of unknown function, and PAN-like domain: A0A0E0CG90, A0A0E0ETD4, A0A0E0EUK6, A0A0E0F6A9, A0A0E0F6B0
Mostly uncharacterized, incl. SPEAR family, and LURP-one-related: A0A0E0C0A0, A0A0E0C1T1, A0A0E0C604, A0A0E0CDG0, A0A0E0CIN5, A0A0E0CMJ8, A0A0E0CSK0, A0A0E0CWR2, A0A0E0CX96, A0A0E0CZ14, A0A0E0D8R5, A0A0E0DHM1, A0A0E0DI35, A0A0E0DKZ9, A0A0E0DTX3, A0A0E0DUQ1, A0A0E0E5G0, A0A0E0E999, A0A0E0EGQ1, A0A0E0ES01, A0A0E0EW09, A0A0E0EYU0, A0A0E0EZL7, A0A0E0F702, A0A0E0F995
Mostly uncharacterized, incl. SPEAR family, and SOB-five-Like (SOFL) family: A0A0E0C1T1, A0A0E0C604, A0A0E0CDG0, A0A0E0CIN5, A0A0E0CMJ8, A0A0E0CSK0, A0A0E0CWR2, A0A0E0CX96, A0A0E0CZ14, A0A0E0D8R5, A0A0E0DHM1, A0A0E0DI35, A0A0E0DKZ9, A0A0E0DTX3, A0A0E0DUQ1, A0A0E0E5G0, A0A0E0EGQ1, A0A0E0EW09, A0A0E0EZL7, A0A0E0F995
Mixed, incl. SPEAR family, and SOB-five-Like (SOFL) family: A0A0E0C1T1, A0A0E0C604, A0A0E0CDG0, A0A0E0CIN5, A0A0E0CMJ8, A0A0E0CSK0, A0A0E0CWR2, A0A0E0CX96, A0A0E0CZ14, A0A0E0D8R5, A0A0E0DHM1, A0A0E0DKZ9, A0A0E0DUQ1, A0A0E0E5G0, A0A0E0F995
Mixed, incl. BTB And C-terminal Kelch, and SPEAR family: A0A0E0CDG0, A0A0E0CIN5, A0A0E0CSK0, A0A0E0DHM1, A0A0E0DUQ1
Mixed, incl. MAPK cascade, and Legume lectin, beta chain, Mn/Ca-binding site: A0A0E0C2R9, A0A0E0C4I9, A0A0E0C5B9, A0A0E0C6L6, A0A0E0C6L8, A0A0E0C6L9, A0A0E0CFL5, A0A0E0CFT9, A0A0E0CJT9, A0A0E0CLY2, A0A0E0CPI6, A0A0E0CQ44, A0A0E0CS11, A0A0E0CXD5, A0A0E0CYC9, A0A0E0CZ18, A0A0E0D109, A0A0E0D2C1, A0A0E0D5C0, A0A0E0D5M4, A0A0E0D8Q6, A0A0E0DAF5, A0A0E0DCN2, A0A0E0DD16, A0A0E0DD20, A0A0E0DD40, A0A0E0DEK1, A0A0E0DH08, A0A0E0DIG5, A0A0E0DJC7, A0A0E0DPV6, A0A0E0DQ65, A0A0E0DW46, A0A0E0DX52, A0A0E0DX54, A0A0E0DY83, A0A0E0E1W5, A0A0E0E4V8, A0A0E0E5X4, A0A0E0EHD0, A0A0E0EI31, A0A0E0EJ71, A0A0E0EKE9, A0A0E0ELK5, A0A0E0EV00, A0A0E0EV90, A0A0E0EZW3, A0A0E0F0B5, A0A0E0F3E1, A0A0E0F3U5
Mixed, incl. Wound-induced protein, and Heavy metal-associated isoprenylated plant protein 47: A0A0E0CMJ8, A0A0E0CZ14, A0A0E0D8R5, A0A0E0DKZ9, A0A0E0E5G0, A0A0E0F995
Mixed, incl. MAPK cascade, and Regulation of anion channel activity: A0A0E0C2R9, A0A0E0C4I9, A0A0E0C6L6, A0A0E0C6L8, A0A0E0C6L9, A0A0E0CFL5, A0A0E0CS11, A0A0E0CYC9, A0A0E0CZ18, A0A0E0D109, A0A0E0D2C1, A0A0E0D5C0, A0A0E0D5M4, A0A0E0DCN2, A0A0E0DD20, A0A0E0DIG5, A0A0E0DJC7, A0A0E0DPV6, A0A0E0DX52, A0A0E0DX54, A0A0E0E1W5, A0A0E0E4V8, A0A0E0E5X4, A0A0E0EI31, A0A0E0EJ71, A0A0E0EKE9, A0A0E0EZW3, A0A0E0F0B5, A0A0E0F3U5
